# Protein modification > phosphorylation > protein serine/threonine phosphatase superfamily > PPP Fe-Zn-dependent phosphatase families > PP6-class phosphatase

Organism: Lactuca sativa
Source: MapMan bin assignment (PLAZA 5.0)

Genes assigned to this bin (1):
- Lsat_1_v5_gn_0_10420

Identifier: 18.4.25.1.5
Parent bin: Protein modification > phosphorylation > protein serine/threonine phosphatase superfamily > PPP Fe-Zn-dependent phosphatase families
